PlantSEED subsystem: CDP-diacylglycerol biosynthesis

Organism: Erythranthe guttata. PlantSEED functional roles with their genes and reactions; genes were assigned by protein similarity to curated Arabidopsis enzymes.

Glycerol-3-phosphate dehydrogenase [NAD+] (EC 1.1.1.8)
  genes: Migut.F00577.1, Migut.J01726.1, Migut.B01253.1, Migut.K01420.1
  NAD + Glycerol-3-phosphate <=> NADH + H+ + Glycerone-phosphate
Glycerol-3-phosphate acyltransferase (EC 2.3.1.15)
  genes: Migut.N01350.1, Migut.M00495.1, Migut.M00497.1, Migut.E00743.1
  Glycerol-3-phosphate + Acyl-[acyl-carrier protein] <=> ACP + ACYL-SN-GLYCEROL-3P
  Glycerol-3-phosphate + Palmitoyl-CoA <=> CoA + 1-Palmitoylglycerol 3-phosphate
  Glycerol-3-phosphate + strcoa <=> CoA + 1-octadecanoyl-sn-glycerol 3-phosphate
1-acyl-sn-glycerol-3-phosphate acyltransferase (EC 2.3.1.51)
  genes: Migut.N03135.1, Migut.C00795.1, Migut.D00594.1, Migut.J01783.1, Migut.K00071.1, Migut.N00520.1, Migut.C00683.1, Migut.B00266.1, Migut.N00512.1, Migut.C00695.1, Migut.K00321.1, Migut.K01159.1
  Acyl-[acyl-carrier protein] + ACYL-SN-GLYCEROL-3P <=> ACP + L-PHOSPHATIDATE
  Palmitoyl-CoA + 1-Palmitoylglycerol 3-phosphate <=> CoA + dipalmitoyl phosphatidate
Phosphatidate cytidylyltransferase (EC 2.7.7.41)
  genes: Migut.B01596.1, Migut.G00424.1, Migut.M01707.1, Migut.O00723.1, Migut.N00236.1
  CTP + H+ + dipalmitoyl phosphatidate <=> PPi + CDP-1,2-dipalmitoylglycerol
  CTP + H+ + 1,2-(9Z-octadecenoyl)-sn-glycero-3-phosphate <=> PPi + CDP-1,2-dioctadecenoylglycerol
CDP-diacylglycerol--glycerol-3-phosphate 3-phosphatidyltransferase (EC 2.7.8.5)
  genes: Migut.F02010.1, Migut.F01785.1
  Glycerol-3-phosphate + CDP-1,2-dipalmitoylglycerol <=> CMP + H+ + 1,2-dipalmitoyl-phosphatidylglycerol-phosphate
  Glycerol-3-phosphate + CDP-1-18:1(9Z)-2-16:0-glycerol <=> CMP + H+ + phosphatidylglycerophosphate (1-18:1(9Z), 2-16:1)

Class: Lipids

MetaCyc pathways covered: CDP-diacylglycerol biosynthesis I; CDP-diacylglycerol biosynthesis II